One subsystem of AGORA2 Salmonella enterica subsp enterica serovar Typhimurium str TN061786, a genome-scale metabolic model of Salmonella enterica subsp enterica serovar Typhimurium str TN061786, version 2.01: 203 reactions and 70 genes (part 1 of 2).

1. CDPcholine:1-alkenyl-2-acylglycerol cholinephosphotransferase
   1-Alkenyl-2-acylglycerol + CDPcholine <=> Choline plasmalogen + CMP + H+  (cytosol)
   Genes: WP_000039997.1

2. Acetyl-CoA:1-alkyl-sn-glycero-3-phosphate 2-O-acetyltransferase
   1-alkyl-sn-glycerol 3-phosphate(1-) + Acetyl-CoA + H+ <=> 2-Acetyl-1-alkyl-sn-glycero-3-phosphate + CoA  (cytosol)
   Genes: AX02_RS10585 or WP_001263889.1

3. 14-methyl-hexa-decanoyl-ACP[acyl-carrier-protein] transferase, EC 2.3.1.180
   14-methyl-hexa-decanoyl-ACP + CoA <=> acyl carrier protein + fa12coa,Anteiso-C17:0 CoA Anteisoheptadecanoyl-CoA  (cytosol)
   Genes: AX02_RS09985

4. 2-methylbutanoyl-CoA[acyl-carrier-protein] transferase, EC 2.3.1.180
   2-methylbutanoyl-CoA(4-) + acyl carrier protein <=> 2-methylbutanoyl-ACP,2-methylbutyryl-ACP + CoA  (cytosol)
   Genes: AX02_RS09985

5. 12-methyl-tetra-decanoyl-ACP[acyl-carrier-protein] transferase, EC 2.3.1.180
   12-methyl-tetra-decanoyl-ACP + CoA <=> acyl carrier protein + fa4coa,Anteiso-C15:0 CoA Anteisopentadecanoyl-CoA  (cytosol)
   Genes: AX02_RS09985

6. 2-methylpropionyl-CoA[acyl-carrier-protein] transferase, EC 2.3.1.180
   acyl carrier protein + isobutyryl-CoA(4-) <=> 2-methylpropionyl-ACP,isobutyryl-ACP + CoA  (cytosol)
   Genes: AX02_RS09985

7. 14-methyl-pentadecanoyl-ACP[acyl-carrier-protein] transferase, EC 2.3.1.180
   14-methyl-pentadecanoyl-ACP + CoA <=> acyl carrier protein + fa6coa,Iso-C16:0 CoA Isohexadecanoyl-CoA  (cytosol)
   Genes: AX02_RS09985

8. 15-methyl-hexa-decanoyl-ACP[acyl-carrier-protein] transferase, EC 2.3.1.180
   15-methyl-hexa-decanoyl-ACP + CoA <=> acyl carrier protein + fa11coa, Iso-C17:0 CoA Isoheptadecanoyl-CoA  (cytosol)
   Genes: AX02_RS09985

9. 13-methyl-tetra-decanoyl-ACP[acyl-carrier-protein] transferase, EC 2.3.1.180
   13-methyl-tetra-decanoyl-ACP + CoA <=> acyl carrier protein + fa3coa,Iso-C15:0 CoA Isopentadecanoyl-CoA  (cytosol)
   Genes: AX02_RS09985

10. 12-methyl-tridecanoyl-ACP[acyl-carrier-protein] transferase, EC 2.3.1.180
   12-methyl-tridecanoyl-ACP + CoA <=> acyl carrier protein + fa1coa,Iso-C14:0 CoA Isotetradecanoyl-CoA  (cytosol)
   Genes: AX02_RS09985

11. 3-methylbutanoyl-CoA[acyl-carrier-protein] transferase, EC 2.3.1.180
   acyl carrier protein + Isovaleryl-CoA <=> 3-methylbutanoyl-ACP,isovaleryl-ACP + CoA  (cytosol)
   Genes: AX02_RS09985

12. hexadecanoyl-ACP[acyl-carrier-protein] transferase, EC 2.3.1.180
   CoA + Palmitoyl-ACP (n-C16:0ACP) <=> acyl carrier protein + Palmitoyl-CoA (n-C16:0CoA)  (cytosol)
   Genes: AX02_RS09985

13. stearyl-ACP[acyl-carrier-protein] transferase, EC 2.3.1.180
   CoA + Octadecanoyl-ACP (n-C18:0ACP) <=> acyl carrier protein + Stearoyl-CoA (n-C18:0CoA)  (cytosol)
   Genes: AX02_RS09985

14. tetradecanoyl-ACP[acyl-carrier-protein] transferase, EC 2.3.1.180
   CoA + Myristoyl-ACP (n-C14:0ACP) <=> acyl carrier protein + Tetradecanoyl-CoA (n-C14:0CoA)  (cytosol)
   Genes: AX02_RS09985

15. myristoyl-1-acylglycerol-3-phosphate O-acyltransferase, EC 2.3.1.51
   1-tetradecanoyl-sn-glycerol 3-phosphate + Tetradecanoyl-CoA (n-C14:0CoA) => CoA + 1,2-ditetradecanoyl-sn-glycerol 3-phosphate  (cytosol)
   Genes: WP_000965730.1 or AX02_RS20990

16. CDP-diacylglycerol synthetase (n-C14:0), EC 2.7.7.41
   CTP + H+ + 1,2-ditetradecanoyl-sn-glycerol 3-phosphate => CDP-1,2-ditetradecanoylglycerol + Diphosphate  (cytosol)
   Genes: WP_000922422.1 or AX02_RS04955

17. CDP-Diacylglycerol pyrophostatase (n-C14:0), EC 3.6.1.26
   CDP-1,2-ditetradecanoylglycerol + H2O => CMP + 2 H+ + 1,2-ditetradecanoyl-sn-glycerol 3-phosphate  (cytosol)
   Genes: AX02_RS00970 or WP_000750761.1

18. Phosphatidylglycerol synthase (n-C14:0), EC 2.7.8.5
   CDP-1,2-ditetradecanoylglycerol + Glycerol 3-phosphate => CMP + H+ + Phosphatidylglycerophosphate (ditetradecanoyl, n-C14:0)  (cytosol)
   Genes: AX02_RS14070 or WP_001160192.1

19. phosphatidylglycerol phosphate phosphatase (n-C14:0), EC 3.1.3.27
   H2O + Phosphatidylglycerophosphate (ditetradecanoyl, n-C14:0) => Phosphatidylglycerol (ditetradecanoyl, n-C14:0) + phosphate  (cytosol)
   Genes: (WP_000154063.1 or AX02_RS06010) or (WP_000948651.1 or AX02_RS12760)

20. myristoyl-cardiolipin synthase, EC 2.7.8.-
   2 Phosphatidylglycerol (ditetradecanoyl, n-C14:0) <=> cardiolipin (tetratetradecanoyl, n-C14:0) + Glycerol  (cytosol)
   Genes: AX02_RS12920 or AX02_RS08095

21. palmitoyl-cardiolipin synthase, EC 2.7.8.-
   2 Phosphatidylglycerol (dihexadecanoyl, n-C16:0) <=> cardiolipin (tetrahexadecanoyl, n-C16:0) + Glycerol  (cytosol)
   Genes: AX02_RS12920 or AX02_RS08095

22. stearoyl-cardiolipin synthase, EC 2.7.8.-
   2 Phosphatidylglycerol (dioctadecanoyl, n-C18:0) <=> cardiolipin (tetraoctadecanoyl, n-C18:0) + Glycerol  (cytosol)
   Genes: AX02_RS12920 or AX02_RS08095

23. anteisopentadecanoyl-cardiolipin synthase, EC 2.7.8.-
   2 Phosphatidylglycerol (12-methyl-tetradecanoyl, anteiso-C15) <=> cardiolipin (12-methyl-tetradecanoyl, anteiso-C15) + Glycerol  (cytosol)
   Genes: AX02_RS12920 or AX02_RS08095

24. anteisoheptadecanoyl-cardiolipin synthase, EC 2.7.8.-
   2 Phosphatidylglycerol (14-methyl-hexadecanoyl, anteiso-C17) <=> cardiolipin (14-methyl-hexadecanoyl, anteiso-C17) + Glycerol  (cytosol)
   Genes: AX02_RS12920 or AX02_RS08095

25. isotetradecanoyl-cardiolipin synthase, EC 2.7.8.-
   2 Phosphatidylglycerol (12-methyltridecanoyl, iso-C14) <=> cardiolipin (12-methyl-tridecanoyl, iso-C14) + Glycerol  (cytosol)
   Genes: AX02_RS08095 or AX02_RS12920

26. isopentadecanoyl-cardiolipin synthase, EC 2.7.8.-
   2 Phosphatidylglycerol (13-methyltetradecanoyl, iso-C15) <=> cardiolipin (13-methyl-tetradecanoyl, iso-C15) + Glycerol  (cytosol)
   Genes: AX02_RS08095 or AX02_RS12920

27. isohexadecanoyl-cardiolipin synthase, EC 2.7.8.-
   2 Phosphatidylglycerol (14-methylpentadecanoyl, iso-C16) <=> cardiolipin (14-methyl-pentadecanoyl, iso-C16) + Glycerol  (cytosol)
   Genes: AX02_RS12920 or AX02_RS08095

28. isoheptadecanoyl-cardiolipin synthase, EC 2.7.8.-
   2 Phosphatidylglycerol (15-methyl-hexadecanoyl, iso-C17) <=> cardiolipin (15-methyl-hexadecanoyl, iso-C17) + Glycerol  (cytosol)
   Genes: AX02_RS08095 or AX02_RS12920

29. Glycerol dehydrogenase, EC 1.1.1.6
   Glycerol + NAD+ => glycerone + H+ + NADH  (cytosol)
   Genes: (WP_000374031.1 or AX02_RS22890 or AX02_RS06965 or AX02_RS01195 or WP_000258838.1) or (AX02_RS01195 or WP_000258838.1 or AX02_RS06965 or WP_000374031.1 or AX02_RS22890)

30. Glycerol Kinase, EC 2.7.1.30
   ATP + Glycerol => ADP + Glycerol 3-phosphate + H+  (cytosol)
   Genes: AX02_RS01080 or WP_000136809.1

31. glycerol-3-phosphate acyltransferase (C12:0), EC 2.3.1.15
   Dodecanoyl-ACP (n-C12:0ACP) + Glycerol 3-phosphate => 1-acyl-sn-glycerol 3-phosphate(2-) + acyl carrier protein  (cytosol)
   Genes: (WP_001272784.1 or AX02_RS01855) or (AX02_RS21170 and AX02_RS09975)

32. 1-tetradecanoyl-sn-glycerol 3-phosphate O-acyltransferase (n-C12:0), EC 2.3.1.51
   1-acyl-sn-glycerol 3-phosphate(2-) + Dodecanoyl-ACP (n-C12:0ACP) => acyl carrier protein + 1,2-didodecanoyl-sn-glycerol 3-phosphate  (cytosol)
   Genes: AX02_RS20990 or WP_000965730.1

33. CDP-diacylglycerol synthetase (n-C12:0), EC 2.7.7.41
   CTP + H+ + 1,2-didodecanoyl-sn-glycerol 3-phosphate => CDP-1,2-didodecanoylglycerol + Diphosphate  (cytosol)
   Genes: WP_000922422.1 or AX02_RS04955

34. CDP-Diacylglycerol pyrophostatase (n-C12:0), EC 3.6.1.26
   CDP-1,2-didodecanoylglycerol + H2O => CMP + 2 H+ + 1,2-didodecanoyl-sn-glycerol 3-phosphate  (cytosol)
   Genes: AX02_RS00970 or WP_000750761.1

35. Phosphatidylglycerol synthase (n-C12:0), EC 2.7.8.5
   CDP-1,2-didodecanoylglycerol + Glycerol 3-phosphate => CMP + H+ + Phosphatidylglycerophosphate (didodecanoyl, n-C12:0)  (cytosol)
   Genes: AX02_RS14070 or WP_001160192.1

36. phosphatidylglycerol phosphate phosphatase (n-C14:0), EC 3.1.3.27
   H2O + Phosphatidylglycerophosphate (didodecanoyl, n-C12:0) => Phosphatidylglycerol (didodecanoyl, n-C12:0) + phosphate  (cytosol)
   Genes: (WP_000154063.1 or AX02_RS06010) or (AX02_RS12760 or WP_000948651.1)

37. Phosphatidylserine syntase (n-C12:0), EC 2.7.8.8
   CDP-1,2-didodecanoylglycerol + L-serine => CMP + H+ + phosphatidylserine (didodecanoyl, n-C12:0)  (cytosol)
   Genes: AX02_RS18190

38. Phosphatidylserine decarboxylase (n-C12:0), EC 4.1.1.65
   H+ + phosphatidylserine (didodecanoyl, n-C12:0) => CO2 + phosphatidylethanolamine (didodecanoyl, n-C12:0)  (cytosol)
   Genes: AX02_RS02440

39. Lysophospholipase L1 (2-acylglycerophosphotidate, n-C12:0), EC 3.1.1.5
   1-acyl-sn-glycerol 3-phosphate(2-) + H2O => laurate + Glycerol 3-phosphate + H+  (cytosol)
   Genes: AX02_RS00435 or WP_000487685.1

40. glycerol-3-phosphate acyltransferase (C14:0), EC 2.3.1.15
   Glycerol 3-phosphate + Myristoyl-ACP (n-C14:0ACP) => 1-tetradecanoyl-sn-glycerol 3-phosphate + acyl carrier protein  (cytosol)
   Genes: (WP_001272784.1 or AX02_RS01855) or (AX02_RS21170 and AX02_RS09975)

41. 1-tetradecanoyl-sn-glycerol 3-phosphate O-acyltransferase (n-C14:0), EC 2.3.1.51
   1-tetradecanoyl-sn-glycerol 3-phosphate + Myristoyl-ACP (n-C14:0ACP) => acyl carrier protein + 1,2-ditetradecanoyl-sn-glycerol 3-phosphate  (cytosol)
   Genes: AX02_RS20990 or WP_000965730.1

42. Lysophospholipase L1 (2-acylglycerophosphotidate, n-C14:0), EC 3.1.1.5
   1-tetradecanoyl-sn-glycerol 3-phosphate + H2O => Glycerol 3-phosphate + H+ + tetradecanoate (n-C14:0)  (cytosol)
   Genes: WP_000487685.1 or AX02_RS00435

43. glycerol-3-phosphate acyltransferase (C14:1), EC 2.3.1.15
   Glycerol 3-phosphate + cis-tetradec-7-enoyl-[acyl-carrier protein] (n-C14:1) => 1-tetradec-7-enoyl-sn-glycerol 3-phosphate + acyl carrier protein  (cytosol)
   Genes: (AX02_RS01855 or WP_001272784.1) or (AX02_RS21170 and AX02_RS09975)

44. 1-tetradec-7-enoyl-sn-glycerol 3-phosphate O-acyltransferase (n-C14:1), EC 2.3.1.51
   1-tetradec-7-enoyl-sn-glycerol 3-phosphate + cis-tetradec-7-enoyl-[acyl-carrier protein] (n-C14:1) => acyl carrier protein + 1,2-ditetradec-7-enoyl-sn-glycerol 3-phosphate  (cytosol)
   Genes: WP_000965730.1 or AX02_RS20990

45. CDP-diacylglycerol synthetase (n-C14:1), EC 2.7.7.41
   CTP + H+ + 1,2-ditetradec-7-enoyl-sn-glycerol 3-phosphate => CDP-1,2-ditetradec-7-enoylglycerol + Diphosphate  (cytosol)
   Genes: WP_000922422.1 or AX02_RS04955

46. CDP-Diacylglycerol pyrophostatase (n-C14:1), EC 3.6.1.26
   CDP-1,2-ditetradec-7-enoylglycerol + H2O => CMP + 2 H+ + 1,2-ditetradec-7-enoyl-sn-glycerol 3-phosphate  (cytosol)
   Genes: AX02_RS00970 or WP_000750761.1

47. Phosphatidylglycerol synthase (n-C14:1), EC 2.7.8.5
   CDP-1,2-ditetradec-7-enoylglycerol + Glycerol 3-phosphate => CMP + H+ + Phosphatidylglycerophosphate (ditetradec-7-enoyl, n-C14:1)  (cytosol)
   Genes: WP_001160192.1 or AX02_RS14070

48. phosphatidylglycerol phosphate phosphatase (n-C14:1), EC 3.1.3.27
   H2O + Phosphatidylglycerophosphate (ditetradec-7-enoyl, n-C14:1) => Phosphatidylglycerol (ditetradec-7-enoyl, n-C14:1) + phosphate  (cytosol)
   Genes: (AX02_RS06010 or WP_000154063.1) or (AX02_RS12760 or WP_000948651.1)

49. Phosphatidylserine syntase (n-C14:1), EC 2.7.8.8
   CDP-1,2-ditetradec-7-enoylglycerol + L-serine => CMP + H+ + phosphatidylserine (ditetradec-7-enoyl, n-C14:1)  (cytosol)
   Genes: AX02_RS18190

50. Phosphatidylserine decarboxylase (n-C14:1), EC 4.1.1.65
   H+ + phosphatidylserine (ditetradec-7-enoyl, n-C14:1) => CO2 + phosphatidylethanolamine (ditetradec-7-enoyl, n-C14:1)  (cytosol)
   Genes: AX02_RS02440

51. Lysophospholipase L1 (2-acylglycerophosphotidate, n-C14:1), EC 3.1.1.5
   1-tetradec-7-enoyl-sn-glycerol 3-phosphate + H2O => Glycerol 3-phosphate + H+ + tetradecenoate (n-C14:1)  (cytosol)
   Genes: WP_000487685.1 or AX02_RS00435

52. glycerol-3-phosphate acyltransferase (C16:0), EC 2.3.1.15
   Glycerol 3-phosphate + Palmitoyl-ACP (n-C16:0ACP) => 1-hexadecanoyl-sn-glycerol 3-phosphate + acyl carrier protein  (cytosol)
   Genes: (AX02_RS01855 or WP_001272784.1) or (AX02_RS09975 and AX02_RS21170)

53. palmitoyl-1-acylglycerol-3-phosphate O-acyltransferase, EC 2.3.1.51
   1-hexadecanoyl-sn-glycerol 3-phosphate + Palmitoyl-CoA (n-C16:0CoA) => CoA + 1,2-dihexadecanoyl-sn-glycerol 3-phosphate  (cytosol)
   Genes: WP_000965730.1 or AX02_RS20990

54. CDP-diacylglycerol synthetase (n-C16:0), EC 2.7.7.41
   CTP + H+ + 1,2-dihexadecanoyl-sn-glycerol 3-phosphate => CDP-1,2-dihexadecanoylglycerol + Diphosphate  (cytosol)
   Genes: WP_000922422.1 or AX02_RS04955

55. CDP-Diacylglycerol pyrophostatase (n-C16:0), EC 3.6.1.26
   CDP-1,2-dihexadecanoylglycerol + H2O => CMP + 2 H+ + 1,2-dihexadecanoyl-sn-glycerol 3-phosphate  (cytosol)
   Genes: AX02_RS00970 or WP_000750761.1

56. Phosphatidylglycerol synthase (n-C16:0), EC 2.7.8.5
   CDP-1,2-dihexadecanoylglycerol + Glycerol 3-phosphate => CMP + H+ + Phosphatidylglycerophosphate (dihexadecanoyl, n-C16:0)  (cytosol)
   Genes: AX02_RS14070 or WP_001160192.1

57. phosphatidylglycerol phosphate phosphatase (n-C16:0), EC 3.1.3.27
   H2O + Phosphatidylglycerophosphate (dihexadecanoyl, n-C16:0) => Phosphatidylglycerol (dihexadecanoyl, n-C16:0) + phosphate  (cytosol)
   Genes: (WP_000154063.1 or AX02_RS06010) or (AX02_RS12760 or WP_000948651.1)

58. Phosphatidylserine syntase (n-C16:0), EC 2.7.8.8
   CDP-1,2-dihexadecanoylglycerol + L-serine => CMP + H+ + phosphatidylserine (dihexadecanoyl, n-C16:0)  (cytosol)
   Genes: AX02_RS18190

59. Phosphatidylserine decarboxylase (n-C16:0), EC 4.1.1.65
   H+ + phosphatidylserine (dihexadecanoyl, n-C16:0) => CO2 + phosphatidylethanolamine (dihexadecanoyl, n-C16:0)  (cytosol)
   Genes: AX02_RS02440

60. 1-hexadecanoyl-sn-glycerol 3-phosphate O-acyltransferase (n-C16:0), EC 2.3.1.51
   1-hexadecanoyl-sn-glycerol 3-phosphate + Palmitoyl-ACP (n-C16:0ACP) => acyl carrier protein + 1,2-dihexadecanoyl-sn-glycerol 3-phosphate  (cytosol)
   Genes: AX02_RS20990 or WP_000965730.1

61. Lysophospholipase L1 (2-acylglycerophosphotidate, n-C16:0), EC 3.1.1.5
   1-hexadecanoyl-sn-glycerol 3-phosphate + H2O => Glycerol 3-phosphate + H+ + Hexadecanoate (n-C16:0)  (cytosol)
   Genes: WP_000487685.1 or AX02_RS00435

62. glycerol-3-phosphate acyltransferase (C16:1), EC 2.3.1.15
   Glycerol 3-phosphate + cis-hexadec-9-enoyl-[acyl-carrier protein] (n-C16:1) => 1-hexadec-9-enoyl-sn-glycerol 3-phosphate + acyl carrier protein  (cytosol)
   Genes: (WP_001272784.1 or AX02_RS01855) or (AX02_RS21170 and AX02_RS09975)

63. 1-hexadec-7-enoyl-sn-glycerol 3-phosphate O-acyltransferase (n-C16:1), EC 2.3.1.51
   1-hexadec-9-enoyl-sn-glycerol 3-phosphate + cis-hexadec-9-enoyl-[acyl-carrier protein] (n-C16:1) => acyl carrier protein + 1,2-dihexadec-9-enoyl-sn-glycerol 3-phosphate  (cytosol)
   Genes: AX02_RS20990 or WP_000965730.1

64. CDP-diacylglycerol synthetase (n-C16:1), EC 2.7.7.41
   CTP + H+ + 1,2-dihexadec-9-enoyl-sn-glycerol 3-phosphate => CDP-1,2-dihexadec-9-enoylglycerol + Diphosphate  (cytosol)
   Genes: AX02_RS04955 or WP_000922422.1

65. CDP-Diacylglycerol pyrophostatase (n-C16:1), EC 3.6.1.26
   CDP-1,2-dihexadec-9-enoylglycerol + H2O => CMP + 2 H+ + 1,2-dihexadec-9-enoyl-sn-glycerol 3-phosphate  (cytosol)
   Genes: AX02_RS00970 or WP_000750761.1

66. Phosphatidylglycerol synthase (n-C16:1), EC 2.7.8.5
   CDP-1,2-dihexadec-9-enoylglycerol + Glycerol 3-phosphate => CMP + H+ + Phosphatidylglycerophosphate (dihexadec-9-enoyl, n-C16:1)  (cytosol)
   Genes: WP_001160192.1 or AX02_RS14070

67. phosphatidylglycerol phosphate phosphatase (n-C16:1), EC 3.1.3.27
   H2O + Phosphatidylglycerophosphate (dihexadec-9-enoyl, n-C16:1) => Phosphatidylglycerol (dihexadec-9-enoyl, n-C16:1) + phosphate  (cytosol)
   Genes: (AX02_RS06010 or WP_000154063.1) or (AX02_RS12760 or WP_000948651.1)

68. Phosphatidylserine syntase (n-C16:1), EC 2.7.8.8
   CDP-1,2-dihexadec-9-enoylglycerol + L-serine => CMP + H+ + phosphatidylserine (dihexadec-9-enoyl, n-C16:1)  (cytosol)
   Genes: AX02_RS18190

69. Phosphatidylserine decarboxylase (n-C16:1), EC 4.1.1.65
   H+ + phosphatidylserine (dihexadec-9-enoyl, n-C16:1) => CO2 + phosphatidylethanolamine (dihexadec-9enoyl, n-C16:1)  (cytosol)
   Genes: AX02_RS02440

70. Lysophospholipase L1 (2-acylglycerophosphotidate, n-C16:1), EC 3.1.1.5
   1-hexadec-9-enoyl-sn-glycerol 3-phosphate + H2O => Glycerol 3-phosphate + H+ + Hexadecenoate (n-C16:1)  (cytosol)
   Genes: AX02_RS00435 or WP_000487685.1

71. glycerol-3-phosphate acyltransferase (C18:0), EC 2.3.1.15
   Glycerol 3-phosphate + Octadecanoyl-ACP (n-C18:0ACP) => 1-octadecanoyl-sn-glycerol 3-phosphate + acyl carrier protein  (cytosol)
   Genes: (AX02_RS01855 or WP_001272784.1) or (AX02_RS09975 and AX02_RS21170)

72. stearoyl-1-acylglycerol-3-phosphate O-acyltransferase, EC 2.3.1.51
   1-octadecanoyl-sn-glycerol 3-phosphate + Stearoyl-CoA (n-C18:0CoA) => CoA + 1,2-dioctadecanoyl-sn-glycerol 3-phosphate  (cytosol)
   Genes: WP_000965730.1 or AX02_RS20990

73. CDP-diacylglycerol synthetase (n-C18:0), EC 2.7.7.41
   CTP + H+ + 1,2-dioctadecanoyl-sn-glycerol 3-phosphate => CDP-1,2-dioctadecanoylglycerol + Diphosphate  (cytosol)
   Genes: WP_000922422.1 or AX02_RS04955

74. CDP-Diacylglycerol pyrophostatase (n-C18:0), EC 3.6.1.26
   CDP-1,2-dioctadecanoylglycerol + H2O => CMP + 2 H+ + 1,2-dioctadecanoyl-sn-glycerol 3-phosphate  (cytosol)
   Genes: AX02_RS00970 or WP_000750761.1

75. Phosphatidylglycerol synthase (n-C18:0), EC 2.7.8.5
   CDP-1,2-dioctadecanoylglycerol + Glycerol 3-phosphate => CMP + H+ + Phosphatidylglycerophosphate (dioctadecanoyl, n-C18:0)  (cytosol)
   Genes: WP_001160192.1 or AX02_RS14070

76. phosphatidylglycerol phosphate phosphatase (n-C18:0), EC 3.1.3.27
   H2O + Phosphatidylglycerophosphate (dioctadecanoyl, n-C18:0) => Phosphatidylglycerol (dioctadecanoyl, n-C18:0) + phosphate  (cytosol)
   Genes: (AX02_RS06010 or WP_000154063.1) or (WP_000948651.1 or AX02_RS12760)

77. Phosphatidylserine syntase (n-C18:0), EC 2.7.8.8
   CDP-1,2-dioctadecanoylglycerol + L-serine => CMP + H+ + phosphatidylserine (dioctadecanoyl, n-C18:0)  (cytosol)
   Genes: AX02_RS18190

78. Phosphatidylserine decarboxylase (n-C18:0), EC 4.1.1.65
   H+ + phosphatidylserine (dioctadecanoyl, n-C18:0) => CO2 + phosphatidylethanolamine (dioctadecanoyl, n-C18:0)  (cytosol)
   Genes: AX02_RS02440

79. 1-octadecanoyl-sn-glycerol 3-phosphate O-acyltransferase (n-C18:0), EC 2.3.1.51
   1-octadecanoyl-sn-glycerol 3-phosphate + Octadecanoyl-ACP (n-C18:0ACP) => acyl carrier protein + 1,2-dioctadecanoyl-sn-glycerol 3-phosphate  (cytosol)
   Genes: AX02_RS20990 or WP_000965730.1

80. Lysophospholipase L1 (2-acylglycerophosphotidate, n-C18:0), EC 3.1.1.5
   1-octadecanoyl-sn-glycerol 3-phosphate + H2O => Glycerol 3-phosphate + H+ + octadecanoate (n-C18:0)  (cytosol)
   Genes: AX02_RS00435 or WP_000487685.1

81. glycerol-3-phosphate acyltransferase (C18:1), EC 2.3.1.15
   Glycerol 3-phosphate + cis-octadec-11-enoyl-[acyl-carrier protein] (n-C18:1) => 1-octadec-11-enoyl-sn-glycerol 3-phosphate + acyl carrier protein  (cytosol)
   Genes: (AX02_RS01855 or WP_001272784.1) or (AX02_RS09975 and AX02_RS21170)

82. 1-octadec-7-enoyl-sn-glycerol 3-phosphate O-acyltransferase (n-C18:1), EC 2.3.1.51
   1-octadec-11-enoyl-sn-glycerol 3-phosphate + cis-octadec-11-enoyl-[acyl-carrier protein] (n-C18:1) => acyl carrier protein + 1,2-dioctadec-11-enoyl-sn-glycerol 3-phosphate  (cytosol)
   Genes: AX02_RS20990 or WP_000965730.1

83. CDP-diacylglycerol synthetase (n-C18:1), EC 2.7.7.41
   CTP + H+ + 1,2-dioctadec-11-enoyl-sn-glycerol 3-phosphate => CDP-1,2-dioctadec-11-enoylglycerol + Diphosphate  (cytosol)
   Genes: AX02_RS04955 or WP_000922422.1

84. CDP-Diacylglycerol pyrophostatase (n-C18:1), EC 3.6.1.26
   CDP-1,2-dioctadec-11-enoylglycerol + H2O => CMP + 2 H+ + 1,2-dioctadec-11-enoyl-sn-glycerol 3-phosphate  (cytosol)
   Genes: AX02_RS00970 or WP_000750761.1

85. Phosphatidylglycerol synthase (n-C18:1), EC 2.7.8.5
   CDP-1,2-dioctadec-11-enoylglycerol + Glycerol 3-phosphate => CMP + H+ + Phosphatidylglycerophosphate (dioctadec-11-enoyl, n-C18:1)  (cytosol)
   Genes: AX02_RS14070 or WP_001160192.1

86. phosphatidylglycerol phosphate phosphatase (n-C18:1), EC 3.1.3.27
   H2O + Phosphatidylglycerophosphate (dioctadec-11-enoyl, n-C18:1) => Phosphatidylglycerol (dioctadec-11-enoyl, n-C18:1) + phosphate  (cytosol)
   Genes: (AX02_RS06010 or WP_000154063.1) or (AX02_RS12760 or WP_000948651.1)

87. Phosphatidylserine syntase (n-C18:1), EC 2.7.8.8
   CDP-1,2-dioctadec-11-enoylglycerol + L-serine => CMP + H+ + phosphatidylserine (dioctadec-11-enoyl, n-C18:1)  (cytosol)
   Genes: AX02_RS18190

88. Phosphatidylserine decarboxylase (n-C18:1), EC 4.1.1.65
   H+ + phosphatidylserine (dioctadec-11-enoyl, n-C18:1) => CO2 + phosphatidylethanolamine (dioctadec-11-enoyl, n-C18:1)  (cytosol)
   Genes: AX02_RS02440

89. Lysophospholipase L1 (2-acylglycerophosphotidate, n-C18:1), EC 3.1.1.5
   1-octadec-11-enoyl-sn-glycerol 3-phosphate + H2O => Glycerol 3-phosphate + H+ + octadecenoate (n-C18:1)  (cytosol)
   Genes: WP_000487685.1 or AX02_RS00435

90. anteisopentadecanoyl-glycerol-3-phosphate O-acyltransferase, EC 2.3.1.15
   fa4coa,Anteiso-C15:0 CoA Anteisopentadecanoyl-CoA + Glycerol 3-phosphate + H+ => 1-anteisopentadecanoyl-sn-glycerol 3-phosphate (12-methyl-tetradecanoyl, anteiso-C15) + CoA  (cytosol)
   Genes: (AX02_RS01855 or WP_001272784.1) or (AX02_RS21170 and AX02_RS09975)

91. anteisopentadecanoyl-1-acylglycerol-3-phosphate O-acyltransferase, EC 2.3.1.51
   1-anteisopentadecanoyl-sn-glycerol 3-phosphate (12-methyl-tetradecanoyl, anteiso-C15) + fa4coa,Anteiso-C15:0 CoA Anteisopentadecanoyl-CoA => CoA + H+ + 1,2-dianteisopentadecanoyl-sn-glycerol 3-phosphate (12-methyl-tetradecanoyl, anteiso-C15)  (cytosol)
   Genes: WP_000965730.1 or AX02_RS20990

92. anteisopentadecanoyl-phosphatidate cytidylyltransferase, EC 2.7.7.41
   CTP + H+ + 1,2-dianteisopentadecanoyl-sn-glycerol 3-phosphate (12-methyl-tetradecanoyl, anteiso-C15) => CDP-1,2-dianteisopentadecanoylglycerol (12-methyl-tetradecanoyl, anteiso-C15) + Diphosphate  (cytosol)
   Genes: WP_000922422.1 or AX02_RS04955

93. anteisopentadecanoyl-CDPdiacylglycerolsn-glycerol-3-phosphate 3-phosphatidyltransferase, EC 2.7.8.5
   CDP-1,2-dianteisopentadecanoylglycerol (12-methyl-tetradecanoyl, anteiso-C15) + Glycerol 3-phosphate => CMP + H+ + Phosphatidylglycerophosphate (12-methyl-tetradecanoyl, anteiso-C15)  (cytosol)
   Genes: WP_001160192.1 or AX02_RS14070

94. anteisopentadecanoyl-Phosphatidylglycerophosphate phosphohydrolase, EC 3.1.3.27
   H2O + Phosphatidylglycerophosphate (12-methyl-tetradecanoyl, anteiso-C15) => Phosphatidylglycerol (12-methyl-tetradecanoyl, anteiso-C15) + phosphate  (cytosol)
   Genes: (AX02_RS06010 or WP_000154063.1) or (AX02_RS12760 or WP_000948651.1)

95. anteisopentadecanoyl-CDPdiacylglycerol-serine O-phosphatidyltransferase, EC 2.7.8.8
   CDP-1,2-dianteisopentadecanoylglycerol (12-methyl-tetradecanoyl, anteiso-C15) + L-serine => CMP + H+ + Phosphatidylserine (12-methyl-tetradecanoyl, anteiso-C15)  (cytosol)
   Genes: AX02_RS18190

96. anteisopentadecanoyl-phosphatidylserine decarboxylase, EC 4.1.1.65
   H+ + Phosphatidylserine (12-methyl-tetradecanoyl, anteiso-C15) => CO2 + Phosphatidylethanolamine (12-methyl-tetradecanoyl, anteiso-C15)  (cytosol)
   Genes: AX02_RS02440

97. anteisoheptadecanoyl-glycerol-3-phosphate O-acyltransferase, EC 2.3.1.15
   fa12coa,Anteiso-C17:0 CoA Anteisoheptadecanoyl-CoA + Glycerol 3-phosphate => 1-anteisoheptadecanoyl-sn-glycerol 3-phosphate (14-methyl-hexadecanoyl, anteiso-C17) + CoA  (cytosol)
   Genes: (WP_001272784.1 or AX02_RS01855) or (AX02_RS09975 and AX02_RS21170)

98. anteisoheptadecanoyl-1-acylglycerol-3-phosphate O-acyltransferase, EC 2.3.1.51
   1-anteisoheptadecanoyl-sn-glycerol 3-phosphate (14-methyl-hexadecanoyl, anteiso-C17) + fa12coa,Anteiso-C17:0 CoA Anteisoheptadecanoyl-CoA => CoA + 1,2-dianteisoheptadecanoyl-sn-glycerol 3-phosphate (14-methyl-hexadecanoyl, anteiso-C17)  (cytosol)
   Genes: AX02_RS20990 or WP_000965730.1

99. anteisoheptadecanoyl-phosphatidate cytidylyltransferase, EC 2.7.7.41
   CTP + H+ + 1,2-dianteisoheptadecanoyl-sn-glycerol 3-phosphate (14-methyl-hexadecanoyl, anteiso-C17) => CDP-1,2-dianteisoheptadecanoylglycerol (14-methyl-hexadecanoyl, anteiso-C17) + Diphosphate  (cytosol)
   Genes: AX02_RS04955 or WP_000922422.1

100. anteisoheptadecanoyl-CDPdiacylglycerolsn-glycerol-3-phosphate 3-phosphatidyltransferase, EC 2.7.8.5
   CDP-1,2-dianteisoheptadecanoylglycerol (14-methyl-hexadecanoyl, anteiso-C17) + Glycerol 3-phosphate => CMP + H+ + Phosphatidylglycerophosphate (14-methyl-hexadecanoyl, anteiso-C17)  (cytosol)
   Genes: WP_001160192.1 or AX02_RS14070

101. anteisoheptadecanoyl-Phosphatidylglycerophosphate phosphohydrolase, EC 3.1.3.27
   H2O + Phosphatidylglycerophosphate (14-methyl-hexadecanoyl, anteiso-C17) => Phosphatidylglycerol (14-methyl-hexadecanoyl, anteiso-C17) + phosphate  (cytosol)
   Genes: (WP_000154063.1 or AX02_RS06010) or (WP_000948651.1 or AX02_RS12760)

102. anteisoheptadecanoyl-CDPdiacylglycerol-serine O-phosphatidyltransferase, EC 2.7.8.8
   CDP-1,2-dianteisoheptadecanoylglycerol (14-methyl-hexadecanoyl, anteiso-C17) + L-serine => CMP + H+ + Phosphatidylserine (14-methyl-hexadecanoyl, anteiso-C17)  (cytosol)
   Genes: AX02_RS18190

103. anteisoheptadecanoyl-phosphatidylserine decarboxylase, EC 4.1.1.65
   H+ + Phosphatidylserine (14-methyl-hexadecanoyl, anteiso-C17) => CO2 + Phosphatidylethanolamine (14-methyl-hexadecanoyl, anteiso-C17)  (cytosol)
   Genes: AX02_RS02440

Subsystem: Glycerophospholipid metabolism